Organism: Chimaeribacter coloradensis. Proteins placed by automatic annotation (unreviewed entries).

Sub-pathway: D-glycerate from galactarate
Step 1 of 3: galactarate dehydratase (EC 4.2.1.42). Genes: garD (CYR32_15250, A0A2N5DY50)
  galactarate = 5-dehydro-4-deoxy-D-glucarate + H2O [RHEA:16005]
Step 3 of 3: 2-hydroxy-3-oxopropionate reductase (EC 1.1.1.60). Genes: garR (CYR32_15265, A0A2N5DY57)
  (R)-glycerate + NADP(+) = 2-hydroxy-3-oxopropanoate + NADPH + H(+) [RHEA:18841]
  (R)-glycerate + NAD(+) = 2-hydroxy-3-oxopropanoate + NADH + H(+) [RHEA:18845]

Pathway: galactarate degradation (carbohydrate acid metabolism) in Chimaeribacter coloradensis.
